MapMan bin: RNA biosynthesis > transcriptional regulation > bZIP  transcription factor superfamily
Species: Chlamydomonas reinhardtii
Database: MapMan bin assignment (PLAZA 5.0)
Identifier: 15.5.4
Parent bin: RNA biosynthesis > transcriptional regulation
Child terms with annotated genes: RNA biosynthesis > transcriptional regulation > bZIP  transcription factor superfamily > transcription factor (bZIP) (5); RNA biosynthesis > transcriptional regulation > bZIP  transcription factor superfamily > transcription factor (HY5) (1)

RNA biosynthesis > transcriptional regulation > bZIP  transcription factor superfamily > transcription factor (bZIP) (5):
- CHLRE_10g438850v5 (uncharacterized protein)
- CHLRE_12g489000v5 (uncharacterized protein)
- CHLRE_12g501600v5 (uncharacterized protein)
- CHLRE_16g692250v5 (uncharacterized protein)
- CHLRE_17g746547v5 (uncharacterized protein)

RNA biosynthesis > transcriptional regulation > bZIP  transcription factor superfamily > transcription factor (HY5) (1):
CHLRE_06g310500v5
